UMP biosynthesis via de novo pathway in Baekduia soli

Class: Pyrimidine metabolism. Proteins placed by automatic annotation (unreviewed entries).

Sub-pathway: (S)-dihydroorotate from bicarbonate
Step 1 of 3: carbamoyl-phosphate synthase (glutamine-hydrolyzing) (EC 6.3.5.5); glutaminase (EC 3.5.1.2). Genes: carA (FSW04_15935, A0A5B8U7Y2)
  hydrogencarbonate + L-glutamine + 2 ATP + H2O = carbamoyl phosphate + L-glutamate + 2 ADP + phosphate + 2 H(+) [RHEA:18633]
  L-glutamine + H2O = L-glutamate + NH4(+) [RHEA:15889]
Step 2 of 3: aspartate carbamoyltransferase (EC 2.1.3.2). Genes: pyrB (FSW04_15925, A0A5B8U739)
  carbamoyl phosphate + L-aspartate = N-carbamoyl-L-aspartate + phosphate + H(+) [RHEA:20013]
Step 3 of 3: dihydroorotase (EC 3.5.2.3). Genes: pyrC (FSW04_15930, A0A5B8U7J7)
  (S)-dihydroorotate + H2O = N-carbamoyl-L-aspartate + H(+) [RHEA:24296]

Sub-pathway: UMP from orotate
Step 1 of 2: orotate phosphoribosyltransferase (EC 2.4.2.10). Genes: pyrE (FSW04_03345, A0A5B8U1A1)
  orotidine 5'-phosphate + diphosphate = orotate + 5-phospho-alpha-D-ribose 1-diphosphate [RHEA:10380]
Step 2 of 2: orotidine-5'-phosphate decarboxylase (EC 4.1.1.23). Genes: pyrF (FSW04_21805, A0A5B8U9S4)
  orotidine 5'-phosphate + H(+) = UMP + CO2 [RHEA:11596]
